Organism: Rattus norvegicus

Receptors in cell-cell communication lists:
Adgrg6: listed by ConnectomeDB2025; inferred from the human pair; PMID 25118328
Ddr1 (Epithelial discoidin domain-containing receptor 1): listed by ConnectomeDB2025; inferred from the human pair; PMID 9659900
Ddr2: listed by ConnectomeDB2025; inferred from the human pair; PMID 9659900
Itga2: listed by ConnectomeDB2025; inferred from the human pair; PMID 10381815
Itgb1 (Integrin beta-1): listed by ConnectomeDB2025; inferred from the human pair; PMID 10381815

Ligand: Col4a5